A pathway in Pan troglodytes.

Steps of the pathway:
- DHCR24 leads to OMIM:602398 Desmosterolosis (dashed line)
- Lanosterol is converted to Metabolite (catalysed by DHCR24)
- Lanosterol is converted to 4,4-dimethyl-5alpha-cholesta-8,14,24-trien-3beta-ol (catalysed by CYP51A1)
- Metabolite is converted to 4,4-Dimethylcholesta-8(9),14-dien-3beta-ol (catalysed by CYP51A1)
- 4,4-Dimethylcholesta-8(9),14-dien-3beta-ol is converted to 4,4-dimethyl-5alpha-cholest-8-en-3beta-ol (catalysed by LBR)
- 4,4-dimethyl-5alpha-cholest-8-en-3beta-ol is converted to (5alpha)-cholest-8-en-3beta-ol (catalysed by NSDHL)
- (5alpha)-cholest-8-en-3beta-ol is converted to Lathosterol (catalysed by EBP)
- (5alpha)-cholest-8-en-3beta-ol is converted to 8-Dehydrocholesterol (catalysed by SC5D)
- Lathosterol is converted to 7-Dehydrocholesterol (catalysed by SC5D)
- 7-Dehydrocholesterol is converted to Cholesterol (catalysed by DHCR7)
- 7-Dehydrocholesterol is converted to Vitamin D
- 8-Dehydrocholesterol <=> 7-Dehydrocholesterol (catalysed by EBP)
- 4,4-dimethyl-5alpha-cholesta-8,14,24-trien-3beta-ol is converted to 4,4-Dimethylcholesta-8(9),14-dien-3beta-ol (catalysed by DHCR24)
- 4,4-dimethyl-5alpha-cholesta-8,14,24-trien-3beta-ol leads to 14-Demethyllanosterol (catalysed by LBR)
- 14-Demethyllanosterol is converted to 4,4-dimethyl-5alpha-cholest-8-en-3beta-ol (catalysed by DHCR24)
- 14-Demethyllanosterol is converted to Zymosterol (catalysed by NSDHL)
- Zymosterol is converted to (5alpha)-cholest-8-en-3beta-ol (catalysed by DHCR24)
- Zymosterol leads to (3beta,5alpha)-cholesta-7,24-dien-3-ol (catalysed by EBP)
- (3beta,5alpha)-cholesta-7,24-dien-3-ol is converted to Lathosterol (catalysed by DHCR24)
- (3beta,5alpha)-cholesta-7,24-dien-3-ol leads to 7-Dehydrodesmosterol (catalysed by SC5D)
- 7-Dehydrodesmosterol is converted to 7-Dehydrocholesterol (catalysed by DHCR24)
- 7-Dehydrodesmosterol leads to Desmosterol (catalysed by DHCR7)
- Desmosterol is converted to Cholesterol (catalysed by DHCR24)
- LBR leads to OMIM:215140 Greenberg dysplasia (dashed line)
- NSDHL leads to OMIM:308050 Congenital hemidysplasia with ichthyosiform erythroderma and limb defects (dashed line)
- EBP leads to OMIM:302960 Chondrodysplasia punctata 2, X-linked dominant (dashed line)

Gene products (7): DHCR24, DHCR7, LBR, SC5D, CYP51A1, NSDHL, EBP

Small molecules: 4,4-Dimethylcholesta-8(9),14-dien-3beta-ol (HMDB0060147), Cholesterol (CHEBI:16113), Zymosterol (CHEBI:18252), 7-Dehydrodesmosterol (CHEBI:27910), 8-Dehydrocholesterol (HMDB0002027), Lanosterol (CHEBI:16521), 4,4-dimethyl-5alpha-cholest-8-en-3beta-ol (CHEBI:87044), Vitamin D (CHEBI:27300), 4,4-dimethyl-5alpha-cholesta-8,14,24-trien-3beta-ol (CHEBI:17813), Desmosterol (CHEBI:17737), Metabolite, 14-Demethyllanosterol (CHEBI:18364), 7-Dehydrocholesterol (CHEBI:17759), (5alpha)-cholest-8-en-3beta-ol (CHEBI:16608), Lathosterol (CHEBI:17168), (3beta,5alpha)-cholesta-7,24-dien-3-ol (CHEBI:16290)

Pathway name: Cholesterol biosynthesis with skeletal dysplasias
Organism: Pan troglodytes. WikiPathways WP4804.
This pathway was inferred from Homo sapiens pathway WP4804.gpml (WP4804_r141098) with a 100.0% conversion rate.
Classified as: genetic disease; cholesterol biosynthetic pathway; disease pathway

Issue: Unable to find 4,4,14-alpha-trimethylcholesta-8(9)-en-3beta-ol from metabolite databases.

Taken from Radiographic features of the skeleton in disorders of post-squalene cholesterol biosynthesis by Rossi M, Hall CM, Bouvier R, Collardeau-Frachon S, Le Breton F, Bucourt M, Cordier MP, Vianey-Saban C, Parenti G, Andria G, Le Merrer M, Edery P, Offiah AC.

Linked with a dotted arrow to the GeneProduct nodes are diseases caused by mutation in the respective gene.

References:
- Rossi M et al. (2015) Radiographic features of the skeleton in disorders of post-squalene cholesterol biosynthesis. Pediatr Radiol. PMID 25646736